Organism: Edaphobacillus lindanitolerans. Proteins placed by automatic annotation (unreviewed entries).

Member: N-acetylmuramic acid 6-phosphate etherase (EC 4.2.1.126). Genes: murQ (SAMN05428946_2835, A0A1U7PT39)
  N-acetyl-D-muramate 6-phosphate + H2O = N-acetyl-D-glucosamine 6-phosphate + (R)-lactate [RHEA:26410]

Pathway: N-acetylmuramate degradation (amino-sugar metabolism) in Edaphobacillus lindanitolerans.
